External stimuli response > temperature > sensing and signalling
Helianthus annuus, MapMan bin assignment (PLAZA 5.0)

Identifier: 26.4.1
Parent bin: External stimuli response > temperature
Child terms with annotated genes: External stimuli response > temperature > sensing and signalling > temperature sensor protein (CNGC2) (2); External stimuli response > temperature > sensing and signalling > temperature sensor protein (PHY-B) (2); External stimuli response > temperature > sensing and signalling > transcriptional coactivator (HEMERA) (2)

External stimuli response > temperature > sensing and signalling > temperature sensor protein (CNGC2) (2):
- HanXRQChr03g0071771
- HanXRQChr14g0448691

External stimuli response > temperature > sensing and signalling > temperature sensor protein (PHY-B) (2):
HanXRQChr01g0030991 HanXRQChr02g0048561

External stimuli response > temperature > sensing and signalling > transcriptional coactivator (HEMERA) (2):
- HanXRQChr10g0301121
- HanXRQChr10g0301191
